MapMan bin: Coenzyme metabolism > iron-sulfur cluster assembly machinery > mitochondrial ISC system > transfer phase > scaffold protein (ISC-A)
Species: Musa acuminata
Database: MapMan bin assignment (PLAZA 5.0)
Identifier: 7.11.2.2.1
Parent bin: Coenzyme metabolism > iron-sulfur cluster assembly machinery > mitochondrial ISC system > transfer phase

Genes assigned to this bin (2):
- Ma08_g16260
- Ma10_g20630
